Organism: Christiangramia echinicola. Proteins placed by automatic annotation (unreviewed entries).

Sub-pathway: phenylpyruvate from prephenate
Step 1 of 1: prephenate dehydratase (EC 4.2.1.51). Genes: SAMN04488552_0818 (A0A1H1LID3)
  prephenate + H(+) = 3-phenylpyruvate + CO2 + H2O [RHEA:21648]

Pathway: L-phenylalanine biosynthesis (amino-acid biosynthesis) in Christiangramia echinicola.
